Organism: Marchantia polymorpha
Source: MapMan bin assignment (PLAZA 5.0)

MRE11-RAD50-NBS1 (MRN) complex (2):
Mapoly0023s0117, Mapoly0027s0186

SsDNA endonuclease (1):
Mapoly0001s0083

MapMan bin: Cell cycle organisation > mitosis and meiosis > meiotic recombination > meiotic double strand break processing
Identifier: 13.3.5.3
Parent bin: Cell cycle organisation > mitosis and meiosis > meiotic recombination
Child terms with annotated genes: Cell cycle organisation > mitosis and meiosis > meiotic recombination > meiotic double strand break processing > MRE11-RAD50-NBS1 (MRN) complex (2); Cell cycle organisation > mitosis and meiosis > meiotic recombination > meiotic double strand break processing > ssDNA endonuclease (COM1/SAE2) (1)
